FAD biosynthesis in Lysinibacillus telephonicus

Class: Cofactor biosynthesis. Proteins placed by automatic annotation (unreviewed entries).

Sub-pathway: FAD from FMN
Step 1 of 1: FAD synthase (EC 2.7.7.2); riboflavin kinase (EC 2.7.1.26). Genes: ribF (EKG35_03845, A0A431UW48)
  FMN + ATP + H(+) = FAD + diphosphate [RHEA:17237]
  riboflavin + ATP = FMN + ADP + H(+) [RHEA:14357]
